Pathway: Other glycan degradation - Thiomicrospira sp. S5
KEGG pathway thio00511
Organism: Thiomicrospira sp. S5 (Prokaryotes > Bacteria > other Gammaproteobacteria > Thiomicrospira)
Projected from a reference pathway through KEGG orthologs, so not all of it need apply to this organism.
Class: Metabolism > Glycan biosynthesis and metabolism

Genes:
* AYJ59_06660: sialidase [K01186; EC 3.2.1.18]
